Proteasomal Pup-dependent pathway in Amycolatopsis endophytica

Class: Protein degradation. Proteins placed by automatic annotation (unreviewed entries).

Other members. Genes: pafA (HNR02_005463, A0A853B9T0), prcA (HNR02_005465, A0A853BAR1), pup (HNR02_005467, A0A853BBG4), prcB (HNR02_005466, A0A853BBP1)
